S-adenosyl-L-methionine biosynthesis in Ramlibacter lithotrophicus

Class: Amino-acid biosynthesis. Proteins placed by automatic annotation (unreviewed entries).

Sub-pathway: S-adenosyl-L-methionine from L-methionine
Step 1 of 1: methionine adenosyltransferase (EC 2.5.1.6). Genes: metK (RAMLITH_11755, A0A7X6DGA6)
  L-methionine + ATP + H2O = S-adenosyl-L-methionine + phosphate + diphosphate [RHEA:21080]
